Pathway: One carbon pool by folate - Roseicyclus elongatus
KEGG pathway red00670
Organism: Roseicyclus elongatus (Prokaryotes > Bacteria > Alphaproteobacteria > Roseicyclus)
Projected from a reference pathway through KEGG orthologs, so not all of it need apply to this organism.
Class: Metabolism > Metabolism of cofactors and vitamins

## C1-unit interconversion, prokaryotes (module M00140, complete in this genome)
1) Tetrahydrofolate <=> 5,10-Methylenetetrahydrofolate. 5,10-Methylenetetrahydrofolate + Glycine + H2O <=> Tetrahydrofolate + L-Serine (R00945, EC 2.1.2.1). Catalysed by glycine hydroxymethyltransferase: roselon_03645, roselon_02778.
2) 5,10-Methylenetetrahydrofolate <=> 5,10-Methenyltetrahydrofolate. 5,10-Methylenetetrahydrofolate + NADP+ <=> 5,10-Methenyltetrahydrofolate + NADPH (R01220, EC 1.5.1.5). Catalysed by methylenetetrahydrofolate dehydrogenase (NADP+) / methenyltetrahydrofolate cyclohydrolase: roselon_03560.
3) 5,10-Methenyltetrahydrofolate <=> 10-Formyltetrahydrofolate. 5,10-Methenyltetrahydrofolate + H2O <=> 10-Formyltetrahydrofolate + H+ (R01655, EC 3.5.4.9). Catalysed by methylenetetrahydrofolate dehydrogenase (NADP+) / methenyltetrahydrofolate cyclohydrolase: roselon_03560.
4) 10-Formyltetrahydrofolate <=> Tetrahydrofolate. Tetrahydrofolate + Formate + ATP <=> ADP + Orthophosphate + 10-Formyltetrahydrofolate (R00943, EC 6.3.4.3). Catalysed by formate--tetrahydrofolate ligase: roselon_01877.

## Further reactions
  5-Methyltetrahydrofolate <=> Tetrahydrofolate. 5-Methyltetrahydrofolate + L-Homocysteine <=> Tetrahydrofolate + L-Methionine (R00946, EC 2.1.1.13). Catalysed by 5-methyltetrahydrofolate--homocysteine methyltransferase: roselon_02574, roselon_02174, roselon_03049.
  Tetrahydrofolate <=> 5,10-Methylenetetrahydrofolate. [Protein]-S8-aminomethyldihydrolipoyllysine + Tetrahydrofolate <=> Dihydrolipoylprotein + 5,10-Methylenetetrahydrofolate + Ammonia (R04125, EC 2.1.2.10). Catalysed by glycine cleavage system T protein (aminomethyltransferase): roselon_03552, roselon_00507.
  5,10-Methylenetetrahydrofolate <=> Tetrahydrofolate. 5,10-Methylenetetrahydrofolate + dUMP + NADPH + H+ <=> Tetrahydrofolate + dTMP + NADP+ (R06613, EC 2.1.1.148). Catalysed by thymidylate synthase (FAD): roselon_00258.
  5,10-Methylenetetrahydrofolate => 5-Methyltetrahydrofolate. 5-Methyltetrahydrofolate + NAD+ <=> 5,10-Methylenetetrahydrofolate + NADH + H+ (R07168, EC 1.5.1.54). Catalysed by methylenetetrahydrofolate reductase (NADH): roselon_01924, roselon_03048.
  5,10-Methenyltetrahydrofolate => Folinic acid. Folinic acid <=> 5,10-Methenyltetrahydrofolate + H2O (R02300, EC 2.1.2.10). Catalysed by glycine cleavage system T protein (aminomethyltransferase): roselon_03552, roselon_00507.
  Folinic acid => 5,10-Methenyltetrahydrofolate. ATP + Folinic acid + H+ <=> ADP + Orthophosphate + 5,10-Methenyltetrahydrofolate (R02301, EC 6.3.3.2). Catalysed by 5-formyltetrahydrofolate cyclo-ligase: roselon_00309.
  5,10-Methenyltetrahydrofolate => Tetrahydrofolate. 5'-Phosphoribosylglycinamide + 5,10-Methenyltetrahydrofolate + H2O <=> 5'-Phosphoribosyl-N-formylglycinamide + Tetrahydrofolate (R04326, EC 2.1.2.2). Catalysed by phosphoribosylglycinamide formyltransferase 1: roselon_03156.
  10-Formyltetrahydrofolate => Tetrahydrofolate. 10-Formyltetrahydrofolate + H2O <=> Formate + Tetrahydrofolate (R00944, EC 3.5.1.10). Catalysed by formyltetrahydrofolate deformylase: roselon_03558.
  10-Formyltetrahydrofolate => Tetrahydrofolate. L-Methionyl-tRNA + 10-Formyltetrahydrofolate <=> Tetrahydrofolate + N-Formylmethionyl-tRNA (R03940, EC 2.1.2.9). Catalysed by methionyl-tRNA formyltransferase: roselon_01452.
  10-Formyltetrahydrofolate <=> Tetrahydrofolate. 10-Formyltetrahydrofolate + 5'-Phosphoribosylglycinamide <=> Tetrahydrofolate + 5'-Phosphoribosyl-N-formylglycinamide (R04325, EC 2.1.2.2). Catalysed by phosphoribosylglycinamide formyltransferase 1: roselon_03156.
  10-Formyltetrahydrofolate <=> Tetrahydrofolate. 10-Formyltetrahydrofolate + 1-(5'-Phosphoribosyl)-5-amino-4-imidazolecarboxamide <=> Tetrahydrofolate + 1-(5'-Phosphoribosyl)-5-formamido-4-imidazolecarboxamide (R04560, EC 2.1.2.3). Catalysed by phosphoribosylaminoimidazolecarboxamide formyltransferase / IMP cyclohydrolase: roselon_00819.

## Modules complete in this genome
  C1-unit interconversion, prokaryotes (M00140)
  Betaine biosynthesis, choline => betaine (M00555)
  Glycine cleavage system (M00621)
